RNA degradation - Candidatus Accumulibacter phosphatis
KEGG pathway app03018
Organism: Candidatus Accumulibacter phosphatis (Prokaryotes > Bacteria > Betaproteobacteria > Accumulibacter)
Projected from a reference pathway through KEGG orthologs, so not all of it need apply to this organism.
Class: Genetic Information Processing > Folding, sorting and degradation

## Genes
  CAP2UW1_3011: NUDIX hydrolase [K08311; EC 3.6.1.-]
  CAP2UW1_1526: ribonuclease, Rne/Rng family [K08300; EC 3.1.26.12]
  CAP2UW1_2666: Phosphopyruvate hydratase [K01689; EC 4.2.1.11]
  CAP2UW1_3325: Phosphopyruvate hydratase [K01689; EC 4.2.1.11]
  CAP2UW1_3353: Polyribonucleotide nucleotidyltransferase [K00962; EC 2.7.7.8]
  CAP2UW1_1014: DEAD/DEAH box helicase domain protein [K11927; EC 5.6.2.7]
  CAP2UW1_2038: DEAD/DEAH box helicase domain protein [K11927; EC 5.6.2.7]
  CAP2UW1_3913: ribonuclease R [K12573; EC 3.1.13.1]
  CAP2UW1_0364: ATP-dependent DNA helicase, RecQ family [K03654; EC 5.6.2.4]
  CAP2UW1_0510: ATP-dependent DNA helicase RecQ [K03654; EC 5.6.2.4]
  CAP2UW1_3334: transcription termination factor Rho [K03628]
  CAP2UW1_0237: 6-phosphofructokinase [K00850; EC 2.7.1.11]
  CAP2UW1_0503: chaperone protein DnaK [K04043]
  CAP2UW1_1101: 2-alkenal reductase [K04043]
  CAP2UW1_2274: chaperonin GroEL [K04077; EC 5.6.1.7]
  CAP2UW1_2917: RNA chaperone Hfq [K03666]
  CAP2UW1_1063: Polyphosphate kinase [K00937; EC 2.7.4.1]
  CAP2UW1_1522: protein of unknown function DUF344 [K22468; EC 2.7.4.34]
  CAP2UW1_3622: protein of unknown function DUF344 [K22468; EC 2.7.4.34]
  CAP2UW1_2309: protein of unknown function DUF344 [K22468; EC 2.7.4.34]
  CAP2UW1_2456: poly(A) polymerase [K00970; EC 2.7.7.19]
